EMBL GEMs Caldanaerobacter subterraneus subsp tengcongensis MB4: Vitamins and Cofactor Biosynthesis
Organism: Caldanaerobacter subterraneus subsp tengcongensis MB4
6 reactions and 4 genes.
The model file names no subsystems; reactions are grouped by the subsystem or pathway that their identifiers have in BiGG, VMH, KEGG or MetaCyc, so a group may be only a fragment of its pathway.

1. Hydroxymethylpyrimidine kinase (CTP)
   4-Amino-5-hydroxymethyl-2-methylpyrimidine + CTP => 4-Amino-2-methyl-5-phosphomethylpyrimidine + CDP + H+  (cytosol)
   Genes: WP_009610727.1

2. Hydroxymethylpyrimidine kinase (UTP)
   4-Amino-5-hydroxymethyl-2-methylpyrimidine + UTP => 4-Amino-2-methyl-5-phosphomethylpyrimidine + H+ + UDP  (cytosol)
   Genes: WP_009610727.1

3. Hydroxymethylpyrimidine kinase (GTP)
   4-Amino-5-hydroxymethyl-2-methylpyrimidine + GTP => 4-Amino-2-methyl-5-phosphomethylpyrimidine + GDP + H+  (cytosol)
   Genes: WP_009610727.1

4. 2C-methyl-D-erythritol 2,4 cyclodiphosphate dehydratase
   2-C-methyl-D-erythritol 2,4-cyclodiphosphate + H+ + Ferredoxin (reduced form 4:2) => 1-hydroxy-2-methyl-2-(E)-butenyl 4-diphosphate + H2O + Ferredoxin (oxidized form 4:2)  (cytosol)
   Genes: WP_009611035.1

5. 5,10-methylenetetrahydrofolate reductase (FADH2), EC 1.7.99.5
   FADH2 + H+ + 5,10-Methylenetetrahydrofolate => 5-Methyltetrahydrofolate + FAD  (cytosol)
   Genes: WP_011025993.1

6. Phosphopantothenate-cysteine ligase, EC 6.3.2.5
   D-4'-Phosphopantothenate + CTP + L-Cysteine => N-((R)-4-Phosphopantothenoyl)-L-cysteine + CDP + H+ + Phosphate  (cytosol)
   Genes: WP_041587166.1